# Spliceosome - Dalotia coriaria (greenhouse rove beetle)
KEGG pathway dcor03040
Organism: Dalotia coriaria (greenhouse rove beetle) (Eukaryotes > Animals > Insects > Coleoptera)
Derived from the reference map by orthology, which does not show that the pathway is active here.
Only part of this genome's gene assignments is listed here.
Class: Genetic Information Processing > Transcription

## Genes
  Hsc70-4 (135790473): (RefSeq) heat shock 70 kDa protein cognate 4 [K03283]
  135798705: heat shock protein 70 A1-like [K03283]
  135801398: heat shock protein 70 A1-like [K03283]
  135801955: heat shock protein 70 A1-like [K03283]
  Bx42 (135801158): SNW domain-containing protein 1 [K06063]
  cyp33 (135795047): (RefSeq) peptidyl-prolyl cis-trans isomerase E [K09564; EC 5.2.1.8]
  135789965: peptidyl-prolyl cis-trans isomerase H [K09567; EC 5.2.1.8]
  Prp19 (135804072): (RefSeq) pre-mRNA-processing factor 19 [K10599; EC 2.3.2.27]
  SmB (135796112): small nuclear ribonucleoprotein B and B' [K11086]
  SmD1 (135793279): small nuclear ribonucleoprotein D1 [K11087]
  SmD3 (135803451): small nuclear ribonucleoprotein D3 [K11088]
  snf (135793359): U2 small nuclear ribonucleoprotein B'' [K11094]
  snRNP-U1-C (135790925): U1 small nuclear ribonucleoprotein C [K11095]
  SmD2 (135796902): small nuclear ribonucleoprotein D2 [K11096]
  SmF (135796450): small nuclear ribonucleoprotein F [K11098]
  135789875: U4/U6.U5 tri-snRNP-associated protein 1 [K11984]
  LSm3 (135789316): U6 snRNA-associated Sm-like protein LSm3 [K12622]
  135802937: U6 snRNA-associated Sm-like protein LSm4 [K12623]
  135795026: U6 snRNA-associated Sm-like protein LSm5 [K12624]
  135798904: U6 snRNA-associated Sm-like protein LSm6 [K12625]
  LSm7 (135796346): U6 snRNA-associated Sm-like protein LSm7 [K12626]
  135799455: U6 snRNA-associated Sm-like protein LSm8 [K12627]
  U4-U6-60K (135801474): U4/U6 small nuclear ribonucleoprotein PRP4 [K12662]
  135796593: LOW QUALITY PROTEIN: pre-mRNA-splicing factor ATP-dependent RNA helicase DHX16-like [K12813; EC 5.6.2.6]
  l(1)G0007 (135794535): (RefSeq) pre-mRNA-splicing factor ATP-dependent RNA helicase PRP16 [K12815; EC 5.6.2.6]
  pea (135803625): (RefSeq) LOW QUALITY PROTEIN: ATP-dependent RNA helicase DHX8 [K12818; EC 5.6.2.6]
  135790522: LOW QUALITY PROTEIN: putative pre-mRNA-splicing factor ATP-dependent RNA helicase PRP1 [K12820; EC 5.6.2.6]
  Sf3a1 (135800458): splicing factor 3A subunit 1 [K12825]
  Sf3a2 (135791546): splicing factor 3A subunit 2 [K12826]
  noi (135790704): splicing factor 3A subunit 3 [K12827]
  Sf3b1 (135803566): splicing factor 3B subunit 1 [K12828]
  Sf3b3 (135793745): splicing factor 3B subunit 3 [K12830]
  135804300: splicing factor 3B subunit 4 [K12831]
  Sf3b5 (135799833): splicing factor 3B subunit 5 [K12832]
  Sf3b6 (135804342): pre-mRNA branch site protein p14 [K12833]
  Phf5a (135803911): PHD finger-like domain-containing protein 5A [K12834]
  135797031: ATP-dependent RNA helicase DDX42 [K12835; EC 5.6.2.7]
  U2af38 (135804166): splicing factor U2AF 35 kDa subunit [K12836]
  U2af50 (135797133): splicing factor U2AF 65 kDa subunit [K12837]
  Spf30 (135790822): survival of motor neuron-related-splicing factor 30 [K12839]
  scaf6 (135789368): calcium homeostasis endoplasmic reticulum protein [K12841]
  Prp31 (135789733): U4/U6 small nuclear ribonucleoprotein PRP31 [K12844]
  hoip (135794919): U4/U6 small nuclear ribonucleoprotein SNU13 [K12845]
  Usp39 (135794223): U4/U6.U5 tri-snRNP-associated protein 2 [K12847]
  135804268: U4/U6.U5 tri-snRNP component SNU23 [K12848]
  135801086: 116 kDa U5 small nuclear ribonucleoprotein component [K12852]
  l(3)72Ab (135800205): (RefSeq) U5 small nuclear ribonucleoprotein 200 kDa helicase [K12854; EC 5.6.2.6]
  Prp6 (135796815): pre-mRNA-processing factor 6 [K12855]
  Prp8 (135794251): pre-mRNA-processing factor 8 [K12856]
  135795949: LOW QUALITY PROTEIN: probable ATP-dependent RNA helicase DDX23 [K12858; EC 5.6.2.7]
  Dim1 (135791600): U5 snRNP protein, DIM1 family [K12859]
  135800233: pleiotropic regulator 1 [K12862]
  c12.1 (135795875): protein CWC15 [K12863]
  135795920: beta-catenin-like protein 1 [K12864]
  fand (135795715): pre-mRNA-splicing factor SYF1 [K12867]
  crn (135801143): crooked neck [K12869]
  135789790: pre-mRNA-splicing factor ISY1 [K12870]
  135792944: pre-mRNA-splicing factor RBM22/SLT11 [K12872]
  l(1)10Bb (135797613): bud site selection protein 31 [K12873]
  tsu (135797877): RNA-binding protein 8A [K12876]
  mago (135801534): protein mago nashi [K12877]
  135794072: LOW QUALITY PROTEIN: THO complex subunit 3-like [K12880]
  Cbp80 (135791268): nuclear cap-binding protein subunit 1 [K12882]
  SF2 (135801669): serine/arginine-rich splicing factor 1 [K12890]
  SC35 (135797049): serine/arginine-rich splicing factor 2/8 [K12891]
  B52 (135796955): serine/arginine-rich splicing factor 4/5/6 [K12893]
  135798159: eukaryotic initiation factor 4A-III [K13025; EC 5.6.2.7]
  135799920: U2 spliceosomal RNA [K14277]
  135801550: U5 spliceosomal RNA [K14279]
  135792801: splicing factor YJU2 [K28527]
